Galactose metabolism in Rubrobacter tropicus

Class: Carbohydrate metabolism. Proteins placed by automatic annotation (unreviewed entries).

Member: galactokinase (EC 2.7.1.6). Genes: galK (GBA63_13015, A0A6G8QAJ0)
  alpha-D-galactose + ATP = alpha-D-galactose 1-phosphate + ADP + H(+) [RHEA:13553]
Member: UDP-glucose--hexose-1-phosphate uridylyltransferase (EC 2.7.7.12). Genes: galT (GBA63_13025, A0A6G8QAE6)
  alpha-D-galactose 1-phosphate + UDP-alpha-D-glucose = alpha-D-glucose 1-phosphate + UDP-alpha-D-galactose [RHEA:13989]
Member: UDP-glucose 4-epimerase (EC 5.1.3.2). Genes: galE (GBA63_13020, A0A6G8QAD3)
  UDP-alpha-D-glucose = UDP-alpha-D-galactose [RHEA:22168]
